Organism: Chlamydomonas reinhardtii
Source: MapMan bin assignment (MapMan 3, JGI v5.5)

Genes assigned to this bin (2):
- CHLRE_08g373100v5 (uncharacterized protein)
- CHLRE_16g678437v5 (uncharacterized protein)

MapMan bin: secondary metabolism > isoprenoids > carotenoids > carotenoid epsilon ring hydroxylase
Identifier: 16.1.4.7
Parent bin: secondary metabolism > isoprenoids > carotenoids
